AGORA2 Bacteroides thetaiotaomicron 7330: Glycolysis/gluconeogenesis
Organism: Bacteroides thetaiotaomicron 7330
23 reactions and 34 genes.

1. Acetyl Coenzyme A Synthetase, EC 6.2.1.1
   Acetate + ATP + Coenzyme A → Acetyl-CoA + AMP + Diphosphate  (cytosol)

2. pyruvate dehydrogenase (dihydrolipoamide) reversible, EC 2.3.1.12
   S-Acetyldihydrolipoamide + Coenzyme A ⇌ Acetyl-CoA + dihydrolipoamide  (cytosol)
   Genes: Bacteroides_thetaiotaomicron_7330__.RAST.CDS.3158

3. pyruvate dehydrogenase (dihydrolipoamide dehydrogenase), EC 1.8.1.4
   dihydrolipoamide + Nicotinamide adenine dinucleotide → proton + lipoamide + Nicotinamide adenine dinucleotide - reduced  (cytosol)
   Genes: Bacteroides_thetaiotaomicron_7330__.RAST.CDS.5276 or Bacteroides_thetaiotaomicron_7330__.RAST.CDS.3160 or Bacteroides_thetaiotaomicron_7330__.RAST.CDS.1731

4. Enolase, EC 4.2.1.11
   D-Glycerate 2-phosphate ⇌ Water + Phosphoenolpyruvate  (cytosol)
   Genes: Bacteroides_thetaiotaomicron_7330__.RAST.CDS.3505

5. Pyruvate Kinase, EC 2.7.1.40
   ADP + proton + Phosphoenolpyruvate → ATP + Pyruvate  (cytosol)
   Genes: Bacteroides_thetaiotaomicron_7330__.RAST.CDS.241

6. Pyruvate,phosphate dikinase., EC 2.7.9.1
   ATP + hydrogenphosphate + Pyruvate → AMP + proton + Phosphoenolpyruvate + Diphosphate  (cytosol)
   Genes: Bacteroides_thetaiotaomicron_7330__.RAST.CDS.2236

7. phosphoenolpyruvate synthase, EC 2.7.9.2
   ATP + Water + Pyruvate → AMP + 2 proton + Phosphoenolpyruvate + hydrogenphosphate  (cytosol)
   Genes: Bacteroides_thetaiotaomicron_7330__.RAST.CDS.1099

8. aldose 1-epimerase (glucose), reversible, EC 5.1.3.3
   beta D-glucose ⇌ D-glucose  (cytosol)
   Genes: Bacteroides_thetaiotaomicron_7330__.RAST.CDS.4911 or Bacteroides_thetaiotaomicron_7330__.RAST.CDS.4908 or Bacteroides_thetaiotaomicron_7330__.RAST.CDS.3114 or Bacteroides_thetaiotaomicron_7330__.RAST.CDS.3099 or Bacteroides_thetaiotaomicron_7330__.RAST.CDS.232 or Bacteroides_thetaiotaomicron_7330__.RAST.CDS.203

9. Hexokinase (D-Glucose:ATP), EC 2.7.1.1, 2.7.1.2
   ATP + D-glucose → ADP + D-Glucose 6-phosphate + proton  (cytosol)
   Genes: (Bacteroides_thetaiotaomicron_7330__.RAST.CDS.3436 or Bacteroides_thetaiotaomicron_7330__.RAST.CDS.4492) or Bacteroides_thetaiotaomicron_7330__.RAST.CDS.4422

10. alpha-D-Glucose 6-phosphate ketol-isomerase, EC 5.3.1.9
   D-Glucose 6-phosphate ⇌ beta-D-glucose 6-phosphate  (cytosol)
   Genes: Bacteroides_thetaiotaomicron_7330__.RAST.CDS.937

11. beta-D-Glucose 6-phosphate ketol-isomerase, EC 5.3.1.9
   beta-D-glucose 6-phosphate ⇌ D-Fructose 6-phosphate  (cytosol)
   Genes: Bacteroides_thetaiotaomicron_7330__.RAST.CDS.937

12. Phosphofructokinase, EC 2.7.1.11
   ATP + D-Fructose 6-phosphate → ADP + D-Fructose 1,6-bisphosphate + proton  (cytosol)
   Genes: Bacteroides_thetaiotaomicron_7330__.RAST.CDS.5091 or Bacteroides_thetaiotaomicron_7330__.RAST.CDS.1693 or Bacteroides_thetaiotaomicron_7330__.RAST.CDS.1003

13. Fructose-Bisphosphate Aldolase, EC 4.1.2.13
   D-Fructose 1,6-bisphosphate ⇌ Dihydroxyacetone phosphate + Glyceraldehyde 3-phosphate  (cytosol)
   Genes: Bacteroides_thetaiotaomicron_7330__.RAST.CDS.1358 or (Bacteroides_thetaiotaomicron_7330__.RAST.CDS.1689 or Bacteroides_thetaiotaomicron_7330__.RAST.CDS.1435)

14. Triose-Phosphate Isomerase, EC 5.3.1.1
   Dihydroxyacetone phosphate ⇌ Glyceraldehyde 3-phosphate  (cytosol)
   Genes: Bacteroides_thetaiotaomicron_7330__.RAST.CDS.528 or Bacteroides_thetaiotaomicron_7330__.RAST.CDS.527

15. Glyceraldehyde-3-Phosphate Dehydrogenase, EC 1.2.1.12, 1.2.1.59
   Glyceraldehyde 3-phosphate + Nicotinamide adenine dinucleotide + hydrogenphosphate ⇌ 3-Phospho-D-glyceroyl phosphate + proton + Nicotinamide adenine dinucleotide - reduced  (cytosol)
   Genes: Bacteroides_thetaiotaomicron_7330__.RAST.CDS.3956

16. Phosphoglycerate Kinase, EC 2.7.2.3
   3-Phospho-D-glycerate + ATP ⇌ 3-Phospho-D-glyceroyl phosphate + ADP  (cytosol)
   Genes: Bacteroides_thetaiotaomicron_7330__.RAST.CDS.1378

17. Fructose-Bisphosphatase, EC 3.1.3.11
   D-Fructose 1,6-bisphosphate + Water → D-Fructose 6-phosphate + hydrogenphosphate  (cytosol)
   Genes: Bacteroides_thetaiotaomicron_7330__.RAST.CDS.2949

18. Glucose-6-Phosphate Isomerase, EC 5.3.1.9
   D-Glucose 6-phosphate ⇌ D-Fructose 6-phosphate  (cytosol)
   Genes: Bacteroides_thetaiotaomicron_7330__.RAST.CDS.937

19. phosphoglucomutase, EC 5.4.2.2
   beta D-Glucose 1-phosphate ⇌ beta-D-glucose 6-phosphate  (cytosol)
   Genes: Bacteroides_thetaiotaomicron_7330__.RAST.CDS.934

20. Phosphoglucomutase, EC 5.4.2.2, 5.4.2.5, 5.4.2.8
   D-Glucose 1-phosphate ⇌ D-Glucose 6-phosphate  (cytosol)
   Genes: Bacteroides_thetaiotaomicron_7330__.RAST.CDS.1558

21. ATPD-glucose 6-phosphotransferase, EC 2.7.1.1
   ATP + beta D-glucose → ADP + beta-D-glucose 6-phosphate + proton  (cytosol)
   Genes: (Bacteroides_thetaiotaomicron_7330__.RAST.CDS.3436 or Bacteroides_thetaiotaomicron_7330__.RAST.CDS.4492) or Bacteroides_thetaiotaomicron_7330__.RAST.CDS.4422

22. Phosphofructokinase, EC 2.7.1.11
   ATP + D-Tagatose 6-phosphate → ADP + proton + D-Tagatose 1,6-biphosphate  (cytosol)
   Genes: Bacteroides_thetaiotaomicron_7330__.RAST.CDS.5091 or Bacteroides_thetaiotaomicron_7330__.RAST.CDS.1693 or Bacteroides_thetaiotaomicron_7330__.RAST.CDS.1003

23. Phosphoglycerate Mutase, EC 5.4.2.1, 5.4.2.11, 5.4.2.12
   D-Glycerate 2-phosphate ⇌ 3-Phospho-D-glycerate  (cytosol)
   Genes: (Bacteroides_thetaiotaomicron_7330__.RAST.CDS.1690 or Bacteroides_thetaiotaomicron_7330__.RAST.CDS.1434) or Bacteroides_thetaiotaomicron_7330__.RAST.CDS.5027

Genes: Bacteroides_thetaiotaomicron_7330__.RAST.CDS.3505, Bacteroides_thetaiotaomicron_7330__.RAST.CDS.1358, Bacteroides_thetaiotaomicron_7330__.RAST.CDS.1689, Bacteroides_thetaiotaomicron_7330__.RAST.CDS.1435, Bacteroides_thetaiotaomicron_7330__.RAST.CDS.2949, Bacteroides_thetaiotaomicron_7330__.RAST.CDS.937, Bacteroides_thetaiotaomicron_7330__.RAST.CDS.4911, Bacteroides_thetaiotaomicron_7330__.RAST.CDS.4908, Bacteroides_thetaiotaomicron_7330__.RAST.CDS.3114, Bacteroides_thetaiotaomicron_7330__.RAST.CDS.3099, Bacteroides_thetaiotaomicron_7330__.RAST.CDS.232, Bacteroides_thetaiotaomicron_7330__.RAST.CDS.203, Bacteroides_thetaiotaomicron_7330__.RAST.CDS.3956, Bacteroides_thetaiotaomicron_7330__.RAST.CDS.3436, Bacteroides_thetaiotaomicron_7330__.RAST.CDS.4492, Bacteroides_thetaiotaomicron_7330__.RAST.CDS.4422, Bacteroides_thetaiotaomicron_7330__.RAST.CDS.3158, Bacteroides_thetaiotaomicron_7330__.RAST.CDS.5276, Bacteroides_thetaiotaomicron_7330__.RAST.CDS.3160, Bacteroides_thetaiotaomicron_7330__.RAST.CDS.1731, Bacteroides_thetaiotaomicron_7330__.RAST.CDS.5091, Bacteroides_thetaiotaomicron_7330__.RAST.CDS.1693, Bacteroides_thetaiotaomicron_7330__.RAST.CDS.1003, Bacteroides_thetaiotaomicron_7330__.RAST.CDS.1378, Bacteroides_thetaiotaomicron_7330__.RAST.CDS.1690, Bacteroides_thetaiotaomicron_7330__.RAST.CDS.1434, Bacteroides_thetaiotaomicron_7330__.RAST.CDS.5027, Bacteroides_thetaiotaomicron_7330__.RAST.CDS.1558, Bacteroides_thetaiotaomicron_7330__.RAST.CDS.934, Bacteroides_thetaiotaomicron_7330__.RAST.CDS.2236, Bacteroides_thetaiotaomicron_7330__.RAST.CDS.1099, Bacteroides_thetaiotaomicron_7330__.RAST.CDS.241, Bacteroides_thetaiotaomicron_7330__.RAST.CDS.528, Bacteroides_thetaiotaomicron_7330__.RAST.CDS.527